Organism: Nitrogeniibacter mangrovi. Proteins placed by automatic annotation (unreviewed entries).

Member: preQ1 synthase (EC 1.7.1.13). Genes: queF (G3580_02115, A0A6C1B0U8)
  7-aminomethyl-7-carbaguanine + 2 NADP(+) = 7-cyano-7-carbaguanine + 2 NADPH + 3 H(+) [RHEA:13409]
Member: tRNA-guanosine(34) preQ1 transglycosylase (EC 2.4.2.29). Genes: tgt (G3580_14640, A0A6C1B711)
  7-aminomethyl-7-carbaguanine + guanosine(34) in tRNA = 7-aminomethyl-7-carbaguanosine(34) in tRNA + guanine [RHEA:24104]
Member: S-adenosylmethionine:tRNA ribosyltransferase-isomerase (EC 2.4.99.17). Genes: queA (G3580_14635, A0A6C1B7P5)
  7-aminomethyl-7-carbaguanosine(34) in tRNA + S-adenosyl-L-methionine = epoxyqueuosine(34) in tRNA + adenine + L-methionine + 2 H(+) [RHEA:32155]
Member: epoxyqueuosine reductase (EC 1.17.99.6). Genes: queG (G3580_14180, A0A6C1B8K0)
  epoxyqueuosine(34) in tRNA + AH2 = queuosine(34) in tRNA + A + H2O [RHEA:32159]

Pathway: tRNA-queuosine biosynthesis (trna modification) in Nitrogeniibacter mangrovi.
